# Cell cycle organisation > DNA replication > elongation > DNA-tracking platform

Organism: Zea mays
Source: MapMan bin assignment (PLAZA 5.0)

Cell cycle organisation > DNA replication > elongation > DNA-tracking platform > sliding clamp protein (PCNA) (2):
- LOC542357 (proliferating cell nuclear antigen 2)
- LOC542425 (proliferating cell nuclear antigen 1)

Cell cycle organisation > DNA replication > elongation > DNA-tracking platform > PCNA sliding clamp loader complex (6):
- LOC100193357 (uncharacterized LOC100193357)
- LOC100216703 (replication factor C subunit 3)
- LOC100282197 (replication factor C subunit 2)
- LOC100282678 (uncharacterized LOC100282678)
- LOC103625817 (replication factor C subunit 5)
- LOC103648088 (replication factor C subunit 1)

Identifier: 13.2.3.4
Parent bin: Cell cycle organisation > DNA replication > elongation
Child terms with annotated genes: Cell cycle organisation > DNA replication > elongation > DNA-tracking platform > sliding clamp protein (PCNA) (2); Cell cycle organisation > DNA replication > elongation > DNA-tracking platform > PCNA sliding clamp loader complex (6)
